Glycogen biosynthesis in Aurantimicrobium photophilum

Class: Glycan biosynthesis. Proteins placed by automatic annotation (unreviewed entries).

Member: glucose-1-phosphate adenylyltransferase (EC 2.7.7.27). Genes: glgC (AURMO_00891, A0A2Z3RZI7)
  alpha-D-glucose 1-phosphate + ATP + H(+) = ADP-alpha-D-glucose + diphosphate [RHEA:12120]
Other members. Genes: glgB (AURMO_01095, A0A2Z3RY43)
